Tetrahydrofolate interconversion in Mycobacterium szulgai

Class: One-carbon metabolism. Proteins placed by automatic annotation (unreviewed entries).

Member: D-alanine 2-hydroxymethyltransferase (EC 2.1.2.7). Genes: mshmt (AWC27_10775, A0A1X2DQS9)
  (6R)-5,10-methylene-5,6,7,8-tetrahydrofolate + D-alanine + H2O = 2-methylserine + (6S)-5,6,7,8-tetrahydrofolate [RHEA:10064]
Member: glycine hydroxymethyltransferase (EC 2.1.2.1). Genes: glyA (AWC27_25755, A0A1X2ERB4)
  (6R)-5,10-methylene-5,6,7,8-tetrahydrofolate + glycine + H2O = (6S)-5,6,7,8-tetrahydrofolate + L-serine [RHEA:15481]
Member: methenyltetrahydrofolate cyclohydrolase (EC 3.5.4.9); methylenetetrahydrofolate dehydrogenase (NADP(+)) (EC 1.5.1.5). Genes: folD (AWC27_02670, A0A1X2EEH3)
  (6R)-5,10-methenyltetrahydrofolate + H2O = (6R)-10-formyltetrahydrofolate + H(+) [RHEA:23700]
  (6R)-5,10-methylene-5,6,7,8-tetrahydrofolate + NADP(+) = (6R)-5,10-methenyltetrahydrofolate + NADPH [RHEA:22812]
